One carbon pool by folate - Streptomyces pristinaespiralis
KEGG pathway spri00670
Organism: Streptomyces pristinaespiralis (Prokaryotes > Bacteria > Actinomycetota > Streptomyces)
The steps and any description are KEGG's general ones. This genome's genes are matched to them by orthology.
Class: Metabolism > Metabolism of cofactors and vitamins

Methionine degradation (module M00035, complete in this genome):
1. L-Methionine => S-Adenosyl-L-methionine. Orthophosphate + Diphosphate + S-Adenosyl-L-methionine <=> ATP + L-Methionine + H2O (R00177, EC 2.5.1.6). Catalysed by S-adenosylmethionine synthetase: SPRI_0182, SPRI_6092, SPRI_7171.
2. S-Adenosyl-L-methionine => S-Adenosyl-L-homocysteine. S-Adenosyl-L-methionine + DNA cytosine <=> S-Adenosyl-L-homocysteine + 5-Methylcytosine in DNA (R04858, EC 2.1.1.37). Catalysed by DNA (cytosine-5)-methyltransferase 1: SPRI_4676, SPRI_4677.
3. S-Adenosyl-L-homocysteine => L-Homocysteine. S-Adenosyl-L-homocysteine + H2O <=> Adenosine + L-Homocysteine (R00192, EC 3.13.2.1). Catalysed by adenosylhomocysteinase: SPRI_0178, SPRI_4533, SPRI_7175.
4. L-Serine + L-Homocysteine => L-Cystathionine. L-Serine + L-Homocysteine <=> L-Cystathionine + H2O (R01290, EC 4.2.1.22). Catalysed by cystathionine beta-synthase: SPRI_4467.

C1-unit interconversion, prokaryotes (module M00140, partly present):
1. Tetrahydrofolate <=> 5,10-Methylenetetrahydrofolate. 5,10-Methylenetetrahydrofolate + Glycine + H2O <=> Tetrahydrofolate + L-Serine (R00945, EC 2.1.2.1). Catalysed by glycine hydroxymethyltransferase: SPRI_2404, SPRI_2526, SPRI_3049.
2. 5,10-Methylenetetrahydrofolate <=> 5,10-Methenyltetrahydrofolate. 5,10-Methylenetetrahydrofolate + NADP+ <=> 5,10-Methenyltetrahydrofolate + NADPH (R01220, EC 1.5.1.5). Catalysed by methylenetetrahydrofolate dehydrogenase (NADP+) / methenyltetrahydrofolate cyclohydrolase: SPRI_3069.
3. 5,10-Methenyltetrahydrofolate <=> 10-Formyltetrahydrofolate. 5,10-Methenyltetrahydrofolate + H2O <=> 10-Formyltetrahydrofolate + H+ (R01655, EC 3.5.4.9). Catalysed by methylenetetrahydrofolate dehydrogenase (NADP+) / methenyltetrahydrofolate cyclohydrolase: SPRI_3069.
4. 10-Formyltetrahydrofolate <=> Tetrahydrofolate. Reaction R00943. No gene is listed for this step.

Further reactions:
- L-Cystathionine => L-Cysteine. L-Cystathionine + H2O <=> L-Cysteine + Ammonia + 2-Oxobutanoate (R01001, EC 4.4.1.1). Catalysed by cystathionine gamma-lyase: SPRI_3832.
- Betaine aldehyde => Betaine. Betaine aldehyde + NAD+ + H2O <=> Betaine + NADH + 2 H+ (R02565, EC 1.2.1.8). Catalysed by betaine-aldehyde dehydrogenase: SPRI_2218, SPRI_2229, SPRI_3059.
- Betaine aldehyde => Betaine. Betaine aldehyde + NADP+ + H2O <=> Betaine + NADPH + 2 H+ (R02566, EC 1.2.1.8). Catalysed by betaine-aldehyde dehydrogenase: SPRI_2218, SPRI_2229, SPRI_3059.
- 5-Methyltetrahydrofolate <=> Tetrahydrofolate. 5-Methyltetrahydrofolate + L-Homocysteine <=> Tetrahydrofolate + L-Methionine (R00946, EC 2.1.1.13). Catalysed by 5-methyltetrahydrofolate--homocysteine methyltransferase: SPRI_0180, SPRI_5899, SPRI_7173.
- Tetrahydrofolate <=> 5,10-Methylenetetrahydrofolate. [Protein]-S8-aminomethyldihydrolipoyllysine + Tetrahydrofolate <=> Dihydrolipoylprotein + 5,10-Methylenetetrahydrofolate + Ammonia (R04125, EC 2.1.2.10). Catalysed by glycine cleavage system T protein (aminomethyltransferase): SPRI_2402.
- 5,10-Methylenetetrahydrofolate <=> Tetrahydrofolate. 5,10-Methylenetetrahydrofolate + dUMP + NADPH + H+ <=> Tetrahydrofolate + dTMP + NADP+ (R06613, EC 2.1.1.148). Catalysed by thymidylate synthase (FAD): SPRI_2159.
- 5,10-Methylenetetrahydrofolate => 5-Methyltetrahydrofolate. 5-Methyltetrahydrofolate + NAD+ <=> 5,10-Methylenetetrahydrofolate + NADH + H+ (R07168, EC 1.5.1.54). Catalysed by methylenetetrahydrofolate reductase (NADH): SPRI_0179, SPRI_5398, SPRI_7174.
- 5,10-Methenyltetrahydrofolate => Folinic acid. Folinic acid <=> 5,10-Methenyltetrahydrofolate + H2O (R02300, EC 2.1.2.10). Catalysed by glycine cleavage system T protein (aminomethyltransferase): SPRI_2402.
- Folinic acid => 5,10-Methenyltetrahydrofolate. ATP + Folinic acid + H+ <=> ADP + Orthophosphate + 5,10-Methenyltetrahydrofolate (R02301, EC 6.3.3.2). Catalysed by 5-formyltetrahydrofolate cyclo-ligase: SPRI_4359.
- 5,10-Methenyltetrahydrofolate => Tetrahydrofolate. 5'-Phosphoribosylglycinamide + 5,10-Methenyltetrahydrofolate + H2O <=> 5'-Phosphoribosyl-N-formylglycinamide + Tetrahydrofolate (R04326, EC 2.1.2.2). Catalysed by phosphoribosylglycinamide formyltransferase 1: SPRI_3076.
- 10-Formyltetrahydrofolate => Tetrahydrofolate. 10-Formyltetrahydrofolate + H2O <=> Formate + Tetrahydrofolate (R00944, EC 3.5.1.10). Catalysed by formyltetrahydrofolate deformylase: SPRI_4232.
- 10-Formyltetrahydrofolate <=> Tetrahydrofolate. 10-Formyltetrahydrofolate + 5'-Phosphoribosylglycinamide <=> Tetrahydrofolate + 5'-Phosphoribosyl-N-formylglycinamide (R04325, EC 2.1.2.2). Catalysed by phosphoribosylglycinamide formyltransferase 1: SPRI_3076.
- 10-Formyltetrahydrofolate <=> Tetrahydrofolate. 10-Formyltetrahydrofolate + 1-(5'-Phosphoribosyl)-5-amino-4-imidazolecarboxamide <=> Tetrahydrofolate + 1-(5'-Phosphoribosyl)-5-formamido-4-imidazolecarboxamide (R04560, EC 2.1.2.3). Catalysed by phosphoribosylaminoimidazolecarboxamide formyltransferase / IMP cyclohydrolase: SPRI_3075.
- L-Homocysteine => L-Methionine. S-Methyl-L-methionine + L-Homocysteine <=> 2 L-Methionine (R11063, EC 2.1.1.10). Catalysed by homocysteine S-methyltransferase: SPRI_1856.

Other genes on the map:
- SPRI_6182: glycine dehydrogenase [K00281; EC 1.4.4.2]
- SPRI_0819: dihydrolipoyl dehydrogenase [K00382; EC 1.8.1.4]
- SPRI_1688: dihydrolipoamide dehydrogenase [K00382; EC 1.8.1.4]
- SPRI_5319: dihydrolipoamide dehydrogenase [K00382; EC 1.8.1.4]
- SPRI_2403: glycine cleavage system protein H [K02437]

Modules complete in this genome:
- Methionine degradation (M00035)
- Cysteine biosynthesis, homocysteine + serine => cysteine (M00338)
- Glycine cleavage system (M00621)
